MapMan bin: Solute transport > carrier-mediated transport > DMT superfamily > NST-TPT group > phosphometabolite transporter (TPT/PPT/GPT/XPT)
Species: Zoysia japonica ssp. nagirizaki
Database: MapMan bin assignment (PLAZA 5.0)
Identifier: 24.2.1.1.1
Parent bin: Solute transport > carrier-mediated transport > DMT superfamily > NST-TPT group

Genes assigned to this bin (8):
Zjn_sc00233.1.g00070.1.sm.mkhc, Zjn_sc00051.1.g01850.1.am.mkhc, Zjn_sc00011.1.g05570.1.sm.mkhc, Zjn_sc00060.1.g00130.1.sm.mkhc, Zjn_sc00026.1.g00120.1.sm.mkhc, Zjn_sc00050.1.g02940.1.sm.mkhc, Zjn_sc00060.1.g00120.1.sm.mk, Zjn_sc00001.1.g08330.1.sm.mkhc
